Pathway: Glyoxylate and dicarboxylate metabolism - Cardiocondyla obscurior
KEGG pathway cobs00630
Organism: Cardiocondyla obscurior (Eukaryotes > Animals > Insects > Hymenoptera)
Derived from the reference map by orthology, which does not show that the pathway is active here.
Only part of this genome's gene assignments is listed here.
Class: Metabolism > Carbohydrate metabolism

[Photorespiration (module M00532, partly present)]
Step 1: D-Ribulose 1,5-bisphosphate => 2-Phosphoglycolate + 3-Phospho-D-glycerate. Reaction R03140.
Step 2: 2-Phosphoglycolate => Glycolate. 2-Phosphoglycolate + H2O <=> Glycolate + Orthophosphate (R01334, EC 3.1.3.18). Catalysed by phosphoglycolate phosphatase: 139112277.
Step 3: Glycolate + Oxygen <=> Glyoxylate + Hydrogen peroxide (R00475, EC 1.1.3.15). Catalysed by (S)-2-hydroxy-acid oxidase: Hao (139113155).
Step 4: Hydrogen peroxide => Oxygen. 2 Hydrogen peroxide <=> Oxygen + 2 H2O (R00009, EC 1.11.1.6). Catalysed by catalase: Cat (139108528).
Step 5: From the product of step 3: Glyoxylate + L-Glutamate => 2-Oxoglutarate + Glycine. Glycine + 2-Oxoglutarate <=> Glyoxylate + L-Glutamate (R00372, EC 2.6.1.44). Catalysed by alanine-glyoxylate transaminase / serine-glyoxylate transaminase / serine-pyruvate transaminase: Agxt (139102070).
Alternative to step 5: Glyoxylate => Glycine. L-Alanine + Glyoxylate <=> Pyruvate + Glycine (R00369, EC 2.6.1.44). Catalysed by alanine-glyoxylate transaminase / serine-glyoxylate transaminase / serine-pyruvate transaminase: Agxt.
Step 6: Glycine => L-Serine. 5,10-Methylenetetrahydrofolate + Glycine + H2O <=> Tetrahydrofolate + L-Serine (R00945, EC 2.1.2.1). Catalysed by glycine hydroxymethyltransferase: Shmt (139108938).
Step 7: L-Serine + Glyoxylate <=> Hydroxypyruvate + Glycine (R00588, EC 2.6.1.45). Catalysed by alanine-glyoxylate transaminase / serine-glyoxylate transaminase / serine-pyruvate transaminase: Agxt.
Step 8: Hydroxypyruvate => D-Glycerate. Reaction R01388 or R01392.
Step 9: D-Glycerate => 3-Phospho-D-glycerate. Reaction R01514.
Step 10: From the product of step 7: Glycine => Ammonia. Glycine + Tetrahydrofolate + NAD+ <=> 5,10-Methylenetetrahydrofolate + Ammonia + CO2 + NADH + H+ (R01221, EC 1.4.1.27). Catalysed by glycine cleavage system P protein (glycine dehydrogenase): 139109824; dihydrolipoyl dehydrogenase: 139103990; glycine cleavage system T protein (aminomethyltransferase): 139104823; glycine cleavage system H protein: Ppl (139111432).

[Further reactions]
Acetyl-CoA => Acetoacetyl-CoA. 2 Acetyl-CoA <=> CoA + Acetoacetyl-CoA (R00238, EC 2.3.1.9). Catalysed by acetyl-CoA C-acetyltransferase: Acat1 (139103884), Acat2 (139105997).
Acetyl-CoA + Oxaloacetate <=> Citrate. Citrate + CoA <=> Acetyl-CoA + H2O + Oxaloacetate (R00351, EC 2.3.3.1). Catalysed by citrate synthase: Kdn (139113364).
(S)-Malate <=> Oxaloacetate. (S)-Malate + NAD+ <=> Oxaloacetate + NADH + H+ (R00342, EC 1.1.1.37). Catalysed by malate dehydrogenase: Mdh1 (139109641); malate dehydrogenase: Mdh2 (139113110).
L-Glutamate => L-Glutamine. ATP + L-Glutamate + Ammonia <=> ADP + Orthophosphate + L-Glutamine (R00253, EC 6.3.1.2). Catalysed by glutamine synthetase: Gs2 (139112311).
Hydroxypyruvate <=> 2-Hydroxy-3-oxopropanoate (R01394, EC 5.3.1.22). Catalysed by hydroxypyruvate isomerase: Gip (139106250).
D-Glycerate => 2-Phospho-D-glycerate. D-Glycerate + ATP <=> 2-Phospho-D-glycerate + ADP (R08572, EC 2.7.1.165). Catalysed by glycerate 2-kinase: 139106609.
Acetate => Acetyl-CoA. ATP + Acetate + CoA <=> AMP + Diphosphate + Acetyl-CoA (R00235, EC 6.2.1.1). Catalysed by acetyl-CoA synthetase: Accoas (139106985).
N-Formylderivatives => Formate. L-Formylkynurenine + H2O <=> Formate + L-Kynurenine (R01959, EC 3.5.1.9). Catalysed by arylformamidase: Kfase (139109395).

[Modules complete in this genome]
Glycine cleavage system (M00621)
